Glycerol degradation via glycerol kinase pathway in Flavivirga aquatica

Class: Polyol metabolism. Proteins placed by automatic annotation (unreviewed entries).

Sub-pathway: sn-glycerol 3-phosphate from glycerol
Step 1 of 1: glycerol kinase (EC 2.7.1.30). Genes: glpK (A8C32_12935, A0A1E5TDZ6)
  glycerol + ATP = sn-glycerol 3-phosphate + ADP + H(+) [RHEA:21644]
